Pathway: MicroRNAs in cancer - Budorcas taxicolor (takin)
KEGG pathway btax05206
Organism: Budorcas taxicolor (takin) (Eukaryotes > Animals > Mammals > Artiodactyla)
Derived from the reference map by orthology, which does not show that the pathway is active here.
Class: Human Diseases > Cancer: overview

Genes
WNT3A (128051398): protein Wnt-3a [K00312]
WNT3 (128065491): proto-oncogene Wnt-3 [K00312]
HMOX1 (128047624): heme oxygenase 1 [K00510; EC 1.14.14.18]
DNMT1 (128050345): DNA (cytosine-5)-methyltransferase 1 [K00558; EC 2.1.1.37]
PIK3CB (128045803): phosphatidylinositol 4,5-bisphosphate 3-kinase catalytic subunit beta isoform [K00922; EC 2.7.1.153]
PIK3CD (128061813): phosphatidylinositol 4,5-bisphosphate 3-kinase catalytic subunit delta isoform isoform X1 [K00922; EC 2.7.1.153]
PIK3CA (128068699): phosphatidylinositol 4,5-bisphosphate 3-kinase catalytic subunit alpha isoform [K00922; EC 2.7.1.153]
PTEN (128068055): phosphatidylinositol 3,4,5-trisphosphate 3-phosphatase and dual-specificity protein phosphatase PTEN [K01110; EC 3.1.3.16, 3.1.3.48, 3.1.3.67]
PLCG1 (128058189): 1-phosphatidylinositol 4,5-bisphosphate phosphodiesterase gamma-1 isoform X1 [K01116; EC 3.1.4.11]
PLAU (128047779): urokinase-type plasminogen activator [K01348; EC 3.4.21.73]
MMP9 (128058597): matrix metalloproteinase-9 [K01403; EC 3.4.24.35]
GLS2 (128048001): glutaminase liver isoform, mitochondrial [K01425; EC 3.5.1.2]
GLS (128066414): glutaminase kidney isoform, mitochondrial [K01425; EC 3.5.1.2]
APC2 (128050459): adenomatous polyposis coli protein 2 [K02085]
APC (128053813): adenomatous polyposis coli protein [K02085]
CDK6 (128046639): cyclin-dependent kinase 6 [K02091; EC 2.7.11.22]
BCL2 (128067358): apoptosis regulator Bcl-2 isoform X1 [K02161]
CASP3 (128068336): caspase-3 [K02187; EC 3.4.22.56]
FZD3 (128052483): frizzled-3 [K02329]
MCL1 (128045164): induced myeloid leukemia cell differentiation protein Mcl-1 [K02539]
NFKB1 (128049417): nuclear factor NF-kappa-B p105 subunit isoform X1 [K02580]
NOTCH1 (128056106): neurogenic locus notch homolog protein 1 isoform X1 [K02599]
PIK3R3 (128044474): phosphatidylinositol 3-kinase regulatory subunit gamma [K02649]
PIK3R2 (128050540): phosphatidylinositol 3-kinase regulatory subunit beta [K02649]
PIK3R1 (128066235): phosphatidylinositol 3-kinase regulatory subunit alpha [K02649]
PRKCA (128065393): protein kinase C alpha type isoform X1 [K02677; EC 2.7.11.13]
HRAS (128068689): GTPase HRas isoform X1 [K02833]
SOS2 (128053892): son of sevenless homolog 2 [K03099]
SOS1 (128055374): son of sevenless homolog 1 [K03099]
PDGFA (128065733): platelet-derived growth factor subunit A isoform X1 [K04359]
EGFR (128051614): epidermal growth factor receptor isoform X1 [K04361; EC 2.7.10.1]
PDGFRA (128049579): platelet-derived growth factor receptor alpha [K04363; EC 2.7.10.1]
GRB2 (128064562): growth factor receptor-bound protein 2 [K04364]
RAF1 (128043403): RAF proto-oncogene serine/threonine-protein kinase isoform X1 [K04366; EC 2.7.11.1]
MAP2K1 (128054045): dual specificity mitogen-activated protein kinase kinase 1 [K04368; EC 2.7.12.2]
MAP2K2 (128050664): dual specificity mitogen-activated protein kinase kinase 2 [K04369; EC 2.7.12.2]
MAPK3 (128043958): mitogen-activated protein kinase 3 [K04371; EC 2.7.11.24]
MAPK1 (128062160): mitogen-activated protein kinase 1 [K04371; EC 2.7.11.24]
MYC (128059120): myc proto-oncogene protein [K04377]
128046214: stathmin-like [K04381]
STMN1 (128071507): stathmin [K04381]
CRKL (128062501): crk-like protein [K04438]
CRK (128064843): adapter molecule crk isoform X1 [K04438]
RPS6KA5 (128054614): ribosomal protein S6 kinase alpha-5 isoform X1 [K04445; EC 2.7.11.1]
128049822: LOW QUALITY PROTEIN: cellular tumor antigen p53-like [K04451]
TP53 (128064672): cellular tumor antigen p53 [K04451]
MAPK7 (128064484): mitogen-activated protein kinase 7 isoform X1 [K04464; EC 2.7.11.24]
CREBBP (128043638): CREB-binding protein isoform X1 [K04498; EC 2.3.1.48]
EP300 (128047516): histone acetyltransferase p300 [K04498; EC 2.3.1.48]
CCND1 (128069030): G1/S-specific cyclin-D1 [K04503]
RHOA (128044567): transforming protein RhoA [K04513]
ROCK1 (128067328): rho-associated protein kinase 1 [K04514; EC 2.7.11.39]
BMPR2 (128068370): bone morphogenetic protein receptor type-2 [K04671; EC 2.7.11.30]
STAT3 (128065049): signal transducer and activator of transcription 3 isoform X1 [K04692]
SOCS1 (128043765): suppressor of cytokine signaling 1 [K04694]
PIM1 (128056115): serine/threonine-protein kinase pim-1 [K04702; EC 2.7.11.1]
ATM (128060504): serine-protein kinase ATM [K04728; EC 2.7.11.1]
ERBB2 (128064538): receptor tyrosine-protein kinase erbB-2 [K05083; EC 2.7.10.1]
ERBB3 (128047384): receptor tyrosine-protein kinase erbB-3 [K05084; EC 2.7.10.1]
PDGFRB (128050429): platelet-derived growth factor receptor beta isoform X1 [K05089; EC 2.7.10.1]
FGFR3 (128049397): fibroblast growth factor receptor 3 [K05094; EC 2.7.10.1]
MET (128046469): hepatocyte growth factor receptor [K05099; EC 2.7.10.1]
VEGFA (128055613): vascular endothelial growth factor A [K05448]
EFNA1 (128044606): ephrin-A1 [K05462]
EFNA3 (128045080): ephrin-A3 [K05462]
EFNA4 (128045081): ephrin-A4 [K05462]
EFNA5 (128051506): ephrin-A5 [K05462]
EFNA2 (128051746): ephrin-A2 [K05462]
ABCB1 (128046575): ATP-dependent translocase ABCB1 isoform X1 [K05658; EC 7.6.2.2]
ABCC1 (128059739): multidrug resistance-associated protein 1 isoform X1 [K05665; EC 7.6.2.3]
PAK4 (128062878): serine/threonine-protein kinase PAK 4 [K05734; EC 2.7.11.1]
RDX (128059812): radixin [K05762]
PLCG2 (128063111): 1-phosphatidylinositol 4,5-bisphosphate phosphodiesterase gamma-2 [K05859; EC 3.1.4.11]
128054373: LOW QUALITY PROTEIN: M-phase inducer phosphatase 2-like [K05866; EC 3.1.3.48]
CDC25B (128057998): M-phase inducer phosphatase 2 [K05866; EC 3.1.3.48]
CDC25C (128051380): M-phase inducer phosphatase 3 [K05867; EC 3.1.3.48]
HDAC2 (128053221): histone deacetylase 2 [K06067; EC 3.5.1.98]
HDAC1 (128066557): histone deacetylase 1 [K06067; EC 3.5.1.98]
TNC (128052187): tenascin isoform X1 [K06252]
TNXB (128056428): LOW QUALITY PROTEIN: tenascin-X [K06252]
TNR (128061587): tenascin-R [K06252]
TNN (128061818): tenascin-N [K06252]
CD44 (128059811): CD44 antigen isoform X1 [K06256]
SHC1 (128044445): SHC-transforming protein 1 isoform X1 [K06279]
ITGA5 (128048841): integrin alpha-5 isoform X1 [K06484]
ITGB3 (128064875): integrin beta-3 [K06493]
ABL1 (128056857): tyrosine-protein kinase ABL1 isoform X1 [K06619; EC 2.7.10.2]
E2F3 (128056580): transcription factor E2F3 [K06620]
128052529: cyclin-dependent kinase inhibitor 2A [K06621]
CDKN1B (128047650): cyclin-dependent kinase inhibitor 1B [K06624]
CDKN1A (128056953): cyclin-dependent kinase inhibitor 1 [K06625]
CCNE2 (128059332): G1/S-specific cyclin-E2 [K06626]
CCNE1 (128063478): G1/S-specific cyclin-E1 [K06626]
MDM2 (128047314): E3 ubiquitin-protein ligase Mdm2 [K06643; EC 2.3.2.27]
CDC25A (128054910): M-phase inducer phosphatase 1 [K06645; EC 3.1.3.48]
IRS2 (128057660): LOW QUALITY PROTEIN: insulin receptor substrate 2 [K07187]
MTOR (128061687): serine/threonine-protein kinase mTOR [K07203; EC 2.7.11.1]
RPTOR (128064589): regulatory-associated protein of mTOR isoform X1 [K07204]
IKBKB (128068238): inhibitor of nuclear factor kappa-B kinase subunit beta isoform X1 [K07209; EC 2.7.11.10]
128056850: cytochrome P450 1B1 [K07410; EC 1.14.14.1]
128058745: 1,25-dihydroxyvitamin D(3) 24-hydroxylase, mitochondrial [K07436; EC 1.14.15.16]
VIM (128058884): vimentin [K07606]
KRAS (128047937): GTPase KRas [K07827]
NRAS (128044537): GTPase NRas [K07828]
MMP16 (128059330): matrix metalloproteinase-16 [K07996; EC 3.4.24.-]
EZR (128053049): ezrin [K08007]
DDIT4 (128047579): DNA damage-inducible transcript 4 protein [K08270]
ST14 (128069083): suppressor of tumorigenicity 14 protein [K08670; EC 3.4.21.109]
HMGA2 (128048134): high mobility group protein HMGI-C [K09283]
HOXD10 (128043374): homeobox protein Hox-D10 [K09295]
ZEB1 (128058343): zinc finger homeobox protein 1 [K09299]
E2F2 (128043619): transcription factor E2F2 [K09389]
RASSF1 (128046391): Ras association domain-containing protein 1 [K09850]
MDM4 (128061639): protein Mdm4 [K10127]
SERPINB5 (128067531): serpin B5 [K10139]
CCNG1 (128050594): cyclin-G1 [K10145]
TP63 (128052642): tumor protein p63 [K10149]
CCND2 (128048410): G1/S-specific cyclin-D2 [K10151]
TPM1 (128054209): tropomyosin alpha-1 chain isoform X1 [K10373]
UBE2I (128043497): SUMO-conjugating enzyme UBC9 [K10577]
BRCA1 (128065278): breast cancer type 1 susceptibility protein [K10605; EC 2.3.2.27]
HDAC4 (128044328): histone deacetylase 4 isoform X1 [K11406; EC 3.5.1.98]
HDAC5 (128065261): histone deacetylase 5 isoform X1 [K11406; EC 3.5.1.98]
SIRT1 (128048381): NAD-dependent protein deacetylase sirtuin-1 [K11411; EC 2.3.1.286]
EZH2 (128046386): histone-lysine N-methyltransferase EZH2 [K11430; EC 2.1.1.356]
BMI1 (128058229): polycomb complex protein BMI-1 [K11459]
DICER1 (128066382): endoribonuclease Dicer isoform X1 [K11592; EC 3.1.26.-]
PTGS2 (128061601): prostaglandin G/H synthase 2 [K11987; EC 1.14.99.1]
TRIM71 (128057697): E3 ubiquitin-protein ligase TRIM71 [K12035; EC 2.3.2.27]
MARCKS (128053335): myristoylated alanine-rich C-kinase substrate [K12561]
HNRNPK (128052222): heterogeneous nuclear ribonucleoprotein K isoform X1 [K12886]
TGFB2 (128061503): transforming growth factor beta-2 proprotein [K13376]
SLC7A1 (128057604): solute carrier family 7 (cationic amino acid transporter), member 1 [K13863]
BAK1 (128056082): bcl-2 homologous antagonist/killer isoform X1 [K14021]
SLC45A3 (128061787): solute carrier family 45, member 3 [K15379]
IRS1 (128069000): insulin receptor substrate 1 [K16172]
BCL2L11 (128055401): bcl-2-like protein 11 isoform X1 [K16341]
THBS1 (128054540): thrombospondin-1 isoform X1 [K16857]
PDCD4 (128067814): programmed cell death protein 4 [K16865]
TIMP3 (128048919): metalloproteinase inhibitor 3 [K16866]
SPRY2 (128057653): protein sprouty homolog 2 [K17383]
PDGFB (128047817): platelet-derived growth factor subunit B [K17386]
KIF23 (128054253): kinesin-like protein KIF23 [K17387]
CDCA5 (128069224): sororin [K17390]
IGF2BP1 (128064504): insulin-like growth factor 2 mRNA-binding protein 1 [K17391]
DNMT3A (128055229): DNA (cytosine-5)-methyltransferase 3A isoform X1 [K17398; EC 2.1.1.37]
ZFPM2 (128059369): zinc finger protein ZFPM2 [K17442]
SHC4 (128054009): SHC-transforming protein 4 [K17449]
E2F1 (128058399): transcription factor E2F1 [K17454]
BMF (128054228): Bcl-2-modifying factor [K17460]
RECK (128052472): reversion-inducing-cysteine-rich protein with kazal motifs [K17461]
PRKCE (128055243): protein kinase C epsilon type [K18050; EC 2.7.11.13]
PRKCB (128066420): protein kinase C beta type [K19662; EC 2.7.11.13]
PRKCG (128063096): protein kinase C gamma type [K19663; EC 2.7.11.13]
NOTCH2 (128044377): Notch 2 [K20994]
NOTCH3 (128051257): Notch 3 [K20995]
NOTCH4 (128056977): Notch 4 [K20996]
FSCN1 (128069559): fascin [K23551]
ZEB2 (128061823): zinc finger homeobox protein 2 [K23560]
SOX4 (128056416): transcription factor SOX4 (SOX group C) [K23581]
FOXP1 (128043150): forkhead box protein P1 [K23582]
